Glyoxylate cycle in Devosia elaeis

Class: Carbohydrate metabolism. Proteins placed by automatic annotation (unreviewed entries).

Sub-pathway: (S)-malate from isocitrate
Step 2 of 2: malate synthase (EC 2.3.3.9). Genes: glcB (A3840_07700, A0A178I148), glcB (A3840_04670, A0A178I272)
  glyoxylate + acetyl-CoA + H2O = (S)-malate + CoA + H(+) [RHEA:18181]
